L-proline degradation into L-glutamate in Charadrius vociferus

Class: Amino-acid degradation. Proteins placed by automatic annotation (unreviewed entries).

Sub-pathway: L-glutamate from L-proline
Step 2 of 2: L-glutamate gamma-semialdehyde dehydrogenase (EC 1.2.1.88). Genes: N301_15796 (A0A0A0ATL8)
  L-glutamate 5-semialdehyde + NAD(+) + H2O = L-glutamate + NADH + 2 H(+) [RHEA:30235]
